A KEGG organism pathway
Organism: Nakamurella sp. PAMC28650 (Prokaryotes > Bacteria > Actinomycetota > Nakamurella)
Projected from a reference pathway through KEGG orthologs, so not all of it need apply to this organism.

Reactions:
- L-Tryptophan => L-Formylkynurenine. L-Tryptophan + Oxygen <=> L-Formylkynurenine (R00678, EC 1.13.11.11). Catalysed by tryptophan 2,3-dioxygenase: kynA (H7F38_06815).
- 3-Hydroxy-L-kynurenine => 3-Hydroxyanthranilate. 3-Hydroxy-L-kynurenine + H2O <=> 3-Hydroxyanthranilate + L-Alanine (R02668, EC 3.7.1.3). Catalysed by kynureninase: kynU (H7F38_06810).
- 2-Amino-3-carboxymuconate semialdehyde => 2-Aminomuconate semialdehyde. 2-Amino-3-carboxymuconate semialdehyde <=> 2-Aminomuconate semialdehyde + CO2 (R04323, EC 4.1.1.45). Catalysed by aminocarboxymuconate-semialdehyde decarboxylase: H7F38_10055, H7F38_21925.
- 3-Hydroxyanthranilate => Cinnavalininate. 2 3-Hydroxyanthranilate + 4 Oxygen <=> Cinnavalininate + 2 Superoxide + 2 Hydrogen peroxide + 2 H+ (R02670, EC 1.11.1.21). Catalysed by catalase-peroxidase: H7F38_04105, katG (H7F38_04670), katG (H7F38_19660).
- Indole-3-acetaldehyde => Indole-3-acetate. Indole-3-acetaldehyde + NAD+ + H2O <=> Indole-3-acetate + NADH + H+ (R02678, EC 1.2.1.3). Catalysed by aldehyde dehydrogenase (NAD+): H7F38_01075, H7F38_10930, H7F38_18615.
- (Indol-3-yl)acetamide => Indole-3-acetate. (Indol-3-yl)acetamide + H2O <=> Indole-3-acetate + Ammonia (R03096, EC 3.5.1.4). Catalysed by amidase: H7F38_04165.
- 3-Indoleacetonitrile => Indole-3-acetate. 3-Indoleacetonitrile + 2 H2O <=> Indole-3-acetate + Ammonia (R03093, EC 3.5.5.1). Catalysed by nitrilase: H7F38_06845.
- L-Formylkynurenine => Formylanthranilate. L-Formylkynurenine + H2O <=> Formylanthranilate + L-Alanine (R03936, EC 3.7.1.3). Catalysed by kynureninase: kynU.
- L-Kynurenine => Anthranilate. L-Kynurenine + H2O <=> Anthranilate + L-Alanine (R00987, EC 3.7.1.3). Catalysed by kynureninase: kynU.
- 2-Oxoadipate => Glutaryl-CoA. 2-Oxoadipate + CoA + NAD+ <=> Glutaryl-CoA + CO2 + NADH + H+ (R01933, EC 1.2.1.-). Catalysed by dihydrolipoyl dehydrogenase: lpdA (H7F38_20150).
- Glutaryl-CoA => Crotonoyl-CoA. Glutaryl-CoA + Electron-transferring flavoprotein <=> Crotonoyl-CoA + Reduced electron-transferring flavoprotein + CO2 (R02488, EC 1.3.8.6). Catalysed by glutaryl-CoA dehydrogenase: H7F38_06170, H7F38_22275.
- Acetoacetyl-CoA => Acetyl-CoA. 2 Acetyl-CoA <=> CoA + Acetoacetyl-CoA (R00238, EC 2.3.1.9). Catalysed by acetyl-CoA C-acetyltransferase: H7F38_12950, H7F38_14530, H7F38_15575, H7F38_15840, H7F38_24175.
- 5-Hydroxyindoleacetaldehyde => 5-Hydroxyindoleacetate. 5-Hydroxyindoleacetaldehyde + NAD+ + H2O <=> 5-Hydroxyindoleacetate + H+ + NADH (R04903, EC 1.2.1.3). Catalysed by aldehyde dehydrogenase (NAD+): H7F38_01075, H7F38_10930, H7F38_18615.

Name of this pathway: Tryptophan metabolism - Nakamurella sp. PAMC28650
KEGG pathway naka00380
Class: Metabolism > Amino acid metabolism
